Organism: Homo sapiens
Evidence: text mining, prediction, high-throughput screens or automatic expansion of pathway diagrams; not curated as such by hand

Text-mined or predicted regulation:
Transcription factors without a cited paper, each regulates transcription of [this gene product]: GATA2, SUZ12 [ENCODE-proximal]

Intercellular roles and location: adhesion, cell adhesion, cell surface, intracellular, plasma membrane transmembrane, transmembrane, transmembrane predicted

Target: VSIG2
Identifier: Q96IQ7
Protein name: V-set and immunoglobulin domain-containing protein 2